Protein biosynthesis > organelle machinery > plastidial ribosome > small ribosomal subunit proteome > component psPSRP3
Punica granatum, MapMan bin assignment (PLAZA 5.0)

Identifier: 17.7.2.2.23
Parent bin: Protein biosynthesis > organelle machinery > plastidial ribosome > small ribosomal subunit proteome

Genes assigned to this bin (1):
- PGR042G0665
